Organism: Avicennia marina
Source: MapMan bin assignment (PLAZA 5.0)

Genes assigned to this bin (6):
MSTRG.13307, MSTRG.2108, MSTRG.13647, MSTRG.2107, MSTRG.12242, MSTRG.8014

MapMan bin: Phytohormone action > cytokinin > perception and signal transduction > receptor protein (AHK)
Identifier: 11.4.2.1
Parent bin: Phytohormone action > cytokinin > perception and signal transduction
